Organism: Glycine max
Source: MapMan bin assignment (PLAZA 5.0)

Acyl carrier protein (8):
LOC100306095, LOC100499916, LOC100500644, LOC100527378, LOC100784363, LOC100806925, LOC100813498, LOC100816225

Ketoacyl-ACP (ptKAS) activities (10):
KASI, KASII-A, KASII-B, LOC100794872, LOC100798044, LOC100807972, LOC100808453, LOC100813007, LOC548028, LOC548033

Hydroxyacyl-ACP dehydratase (5):
- Glyma.05G118800
- Glyma.05G118900
- LOC100790839 ((3R)-hydroxymyristoyl-[acyl-carrier-protein] dehydratase-like)
- LOC100817945 (3-hydroxyacyl-[acyl-carrier-protein] dehydratase FabZ)
- LOC102664023 (3-hydroxyacyl-[acyl-carrier-protein] dehydratase FabZ)

Ketoacyl-ACP reductase (3):
- LOC100806814 (3-oxoacyl-[acyl-carrier-protein] reductase 4)
- LOC100809809 (3-oxoacyl-[acyl-carrier-protein] reductase 4)
- LOC100811718 (3-oxoacyl-[acyl-carrier-protein] reductase 4)

Enoyl-ACP reductase (4):
LOC100777266 LOC100779679 LOC100785606 LOC100810475

Elongation of exogenous chains (2):
ACSL2, LOC100782583

Termination of chains (8):
- FAT1 (acyl-ACP thioesterase)
- FATB1B (myristoyl-acyl carrier protein thioesterase, chloroplastic-like)
- LOC100776450 (oleoyl-acyl carrier protein thioesterase 1, chloroplastic)
- LOC100781381 (palmitoyl-acyl carrier protein thioesterase, chloroplastic)
- LOC100791281 (palmitoyl-acyl carrier protein thioesterase, chloroplastic)
- LOC100795986 (oleoyl-acyl carrier protein thioesterase 1, chloroplastic)
- LOC100797796 (palmitoyl-acyl carrier protein thioesterase, chloroplastic)
- LOC100814191 (palmitoyl-acyl carrier protein thioesterase, chloroplastic)

MapMan bin: Lipid metabolism > fatty acid biosynthesis > plastidial fatty acid synthase (ptFAS) system
Identifier: 5.1.4
Parent bin: Lipid metabolism > fatty acid biosynthesis
Child terms with annotated genes: Lipid metabolism > fatty acid biosynthesis > plastidial fatty acid synthase (ptFAS) system > acyl carrier protein (ptACP) (8); Lipid metabolism > fatty acid biosynthesis > plastidial fatty acid synthase (ptFAS) system > ketoacyl-ACP synthase (ptKAS) activities (10); Lipid metabolism > fatty acid biosynthesis > plastidial fatty acid synthase (ptFAS) system > hydroxyacyl-ACP dehydratase (ptHD) (5); Lipid metabolism > fatty acid biosynthesis > plastidial fatty acid synthase (ptFAS) system > ketoacyl-ACP reductase (KAR) (3); Lipid metabolism > fatty acid biosynthesis > plastidial fatty acid synthase (ptFAS) system > enoyl-ACP reductase (ER) (4); Lipid metabolism > fatty acid biosynthesis > plastidial fatty acid synthase (ptFAS) system > elongation of exogenous fatty acid chains (2); Lipid metabolism > fatty acid biosynthesis > plastidial fatty acid synthase (ptFAS) system > termination of fatty acid chains (8)
